Transport, Outer Membrane in Clostridium oryzae DSM 28571
Subsystem of EMBL GEMs Clostridium oryzae DSM 28571, a genome-scale metabolic model of Clostridium oryzae DSM 28571. It holds 9 reactions and 2 genes.
The model file names no subsystems; reactions are grouped by the subsystem or pathway that their identifiers have in BiGG, VMH, KEGG or MetaCyc, so a group may be only a fragment of its pathway.

1. 4-Hydroxybenzoate transport (extracellular) (4HBZtex)
   4-Hydroxybenzoate [extracellular space] <=> 4-Hydroxybenzoate [periplasm]
   Genes: WP_079428765.1

2. Arsenate transporter (extracellular to periplasm) (ASO4tex)
   Arsenate [extracellular space] <=> Arsenate [periplasm]
   Genes: WP_079428765.1

3. Butanol transport via diffusion (extracellular to periplasm) (BTOHtex)
   Butanol [extracellular space] <=> Butanol [periplasm]
   Genes: WP_079428765.1

4. Catechol transport via diffusion  extracellular to periplasm (CATECHOLtex)
   Catechol [extracellular space] <=> Catechol [periplasm]

5. Fe-enterobactin transport via ton system (extracellular) (FEENTERtonex)
   Fe-enterobactin [extracellular space] + H+ [periplasm] => H+ [cytosol] + Fe-enterobactin [periplasm]

6. Guanine transport via diffusion (extracellular to periplasm) (GUAtex)
   Guanine [extracellular space] <=> Guanine [periplasm]
   Genes: WP_079428765.1

7. 4-hydroxyphenylacetate transport via diffusion (extracellular to periplasm) (HPAtex)
   4-Hydroxyphenylacetate [extracellular space] <=> 4-Hydroxyphenylacetate [periplasm]
   Genes: WP_079422745.1

8. Oxalate:Formate antiporter (extracellular to periplasm) (OXFOtex)
   Oxalate [extracellular space] <=> Oxalate [periplasm]
   Genes: WP_079428765.1

9. Toluene  outer membrane porin transport (TOLtex)
   Toluene [extracellular space] <=> Toluene [periplasm]
   Genes: WP_079428765.1

Genes: WP_079428765.1, WP_079422745.1